Polypeptide chain elongation in Thermoactinomyces mirandus

Class: Protein biosynthesis. Proteins placed by automatic annotation (unreviewed entries).

Other members. Genes: efp (H2C83_00835, A0A7W2AQU5)
